Organism: Arabidopsis thaliana
Source: MapMan bin assignment (MapMan store resource 532)

Genes assigned to this bin (1):
- AT4G02530 (chloroplast thylakoid lumen protein)

MapMan bin: Photosynthesis > photophosphorylation > photosystem II > photosynthetic acclimation > acclimation factor activities > acclimation factor (MPH2)
Identifier: 1.1.1.5.5.1
Parent bin: Photosynthesis > photophosphorylation > photosystem II > photosynthetic acclimation > acclimation factor activities
